Selenocysteinyl-tRNA(Sec) biosynthesis in Amycolatopsis rhizosphaerae

Class: Aminoacyl-tRNA biosynthesis. Proteins placed by automatic annotation (unreviewed entries).

Sub-pathway: L-seryl-tRNA(Sec) from L-serine and tRNA(Sec)
Step 1 of 1: serine--tRNA ligase (EC 6.1.1.11). Genes: serS (FNH05_00265, A0A558DPJ7)
  tRNA(Sec) + L-serine + ATP = L-seryl-tRNA(Sec) + AMP + diphosphate + H(+) [RHEA:42580]
  tRNA(Ser) + L-serine + ATP = L-seryl-tRNA(Ser) + AMP + diphosphate + H(+) [RHEA:12292]

Sub-pathway: selenocysteinyl-tRNA(Sec) from L-seryl-tRNA(Sec) (bacterial route)
Step 1 of 1: L-seryl-tRNA(Sec) selenium transferase (EC 2.9.1.1). Genes: selA (FNH05_09975, A0A558D1Z8)
  L-seryl-tRNA(Sec) + selenophosphate + H(+) = L-selenocysteinyl-tRNA(Sec) + phosphate [RHEA:22728]
